# Starch and sucrose metabolism - Lysobacter soyae
KEGG pathway lsy00500
Organism: Lysobacter soyae (Prokaryotes > Bacteria > other Gammaproteobacteria > Lysobacter)
Derived from the reference map by orthology, which does not show that the pathway is active here.
Only part of this genome's gene assignments is listed here.
Class: Metabolism > Carbohydrate metabolism

Reactions
* D-Glucose 1-phosphate => UDP-glucose. UTP + D-Glucose 1-phosphate <=> Diphosphate + UDP-glucose (R00289, EC 2.7.7.9). Catalysed by UTP--glucose-1-phosphate uridylyltransferase: galU (H8L67_10015).
* D-Glucose 6-phosphate <=> D-Fructose 6-phosphate (R00771, EC 5.3.1.9). Catalysed by glucose-6-phosphate isomerase: pgi (H8L67_05295).
